# Protein modification > cysteine disulfide formation > mitochondrion > disulfide carrier protein (MIA40)

Organism: Elaeis guineensis
Source: MapMan bin assignment (PLAZA 5.0)

Genes assigned to this bin (1):
- p5.00_sc00281_p0011

Identifier: 18.12.3.2
Parent bin: Protein modification > cysteine disulfide formation > mitochondrion
